Organism: Xylella fastidiosa 9a5c, genome GCF_000006725.1 (Gammaproteobacteria); 5 of 5 orthologous groups of one pathway present.

- GcvP1, Glycine cleavage system protein P (pyridoxal-binding), N-terminal domain (COG0403; EC 1.4.4.2): XF_RS05835 (WP_031337913.1, 980 aa)
- GcvP2, Glycine cleavage system protein P (pyridoxal-binding), C-terminal domain (COG1003; EC 1.4.4.2): XF_RS05835 (WP_031337913.1, 980 aa)
- GcvT, Glycine cleavage system protein T (aminomethyltransferase) (COG0404; EC 2.1.2.10): XF_RS00780 (WP_010892726.1, 368 aa)
- GcvH, Glycine cleavage system protein H (lipoate-binding) (COG0509): XF_RS00775 (WP_010892724.1, 131 aa)
- Lpd, Dihydrolipoyl dehydrogenase (COG1249; EC 1.8.1.4): XF_RS03660 (WP_010893388.1, 603 aa), XF_RS06540 (WP_031337879.1, 478 aa)

Pathway or system: Glycine cleavage.
